Organism: Weissella paramesenteroides ATCC 33313. Proteins placed by automatic annotation (unreviewed entries).

Sub-pathway: protein N(6)-(lipoyl)lysine from lipoate
Step 1 of 2: lipoate--protein ligase (EC 6.3.1.20). Genes: lplL (HMPREF0877_1310, C5RBG4)
  L-lysyl-[lipoyl-carrier protein] + (R)-lipoate + ATP = N(6)-[(R)-lipoyl]-L-lysyl-[lipoyl-carrier protein] + AMP + diphosphate + H(+) [RHEA:49288]

Pathway: protein lipoylation via exogenous pathway (protein modification) in Weissella paramesenteroides ATCC 33313.
